Galactose metabolism in Saccharopolyspora rectivirgula

Class: Carbohydrate metabolism. Proteins placed by automatic annotation (unreviewed entries).

Member: UDP-glucose--hexose-1-phosphate uridylyltransferase (EC 2.7.7.12). Genes: GU90_03700 (A0A073B1R5)
  alpha-D-galactose 1-phosphate + UDP-alpha-D-glucose = alpha-D-glucose 1-phosphate + UDP-alpha-D-galactose [RHEA:13989]
Member: UDP-glucose 4-epimerase (EC 5.1.3.2). Genes: GU90_11225 (A0A073B980)
  UDP-alpha-D-glucose = UDP-alpha-D-galactose [RHEA:22168]
